Xylan degradation in Glarea lozoyensis 74030

Class: Glycan degradation. Proteins placed by automatic annotation (unreviewed entries).

Other members. Genes: M7I_4828 (H0EQ82), M7I_7679 (H0EXY5)
